Vitamin B6 metabolism in Klebsiella oxytoca CHS143
Subsystem of AGORA2 Klebsiella oxytoca CHS143, a genome-scale metabolic model of Klebsiella oxytoca CHS143, version 2.01. It holds 13 reactions and 14 genes.
Reactions are grouped by the subsystem they have in other AGORA2 strains.

- D-Erythrose 4-phosphate + H2O + NAD+ <-> 4-Phospho-D-erythronate + 2 H+ + NADH in the cytoplasm. Erythrose 4-phosphate dehydrogenase (EC 1.2.1.72), encoded by Klebsiella_oxytoca_CHS143__.RAST.CDS.2940 or Klebsiella_oxytoca_CHS143__.RAST.CDS.2993 or Klebsiella_oxytoca_CHS143__.RAST.CDS.2704 or Klebsiella_oxytoca_CHS143__.RAST.CDS.5374.
- 4-Phospho-D-erythronate + NAD+ <-> H+ + NADH + 2-Oxo-3-hydroxy-4-phosphobutanoate in the cytoplasm. Erythronate 4-phosphate (4per) dehydrogenase (EC 1.1.1.290), encoded by Klebsiella_oxytoca_CHS143__.RAST.CDS.4465.
- L-glutamate + 2-Oxo-3-hydroxy-4-phosphobutanoate <-> 2-Oxoglutarate + O-Phospho-4-hydroxy-L-threonine in the cytoplasm. O-Phospho-4-hydroxy-L-threonine:2-oxoglutarate aminotransferase (EC 2.6.1.52), encoded by Klebsiella_oxytoca_CHS143__.RAST.CDS.2334.
- H2O + O-Phospho-4-hydroxy-L-threonine -> 4-Hydroxy-L-threonine + phosphate in the cytoplasm. 4-Hydroxy-L-threonine synthase (EC 4.2.3.1), encoded by Klebsiella_oxytoca_CHS143__.RAST.CDS.1125.
- NAD+ + O-Phospho-4-hydroxy-L-threonine <-> 2-Amino-3-oxo-4-phosphonooxybutyrate + H+ + NADH in the cytoplasm. NAD-dependent threonine 4-phosphate dehydrogenase (EC 1.1.1.262), encoded by Klebsiella_oxytoca_CHS143__.RAST.CDS.3406 or Klebsiella_oxytoca_CHS143__.RAST.CDS.2608 or Klebsiella_oxytoca_CHS143__.RAST.CDS.1197.
- 3-Amino-2-oxopropyl phosphate + 1-deoxy-D-xylulose 5-phosphate -> 2 H2O + H+ + Pyridoxine 5-phosphate + phosphate in the cytoplasm. pyridoxine 5-phosphate synthase (EC 2.6.99.2), encoded by Klebsiella_oxytoca_CHS143__.RAST.CDS.4647.
- O2 + Pyridoxine 5-phosphate -> Hydrogen peroxide + Pyridoxal 5-phosphate in the cytoplasm. Pyridoxine 5-Phosphate Oxidase (EC 1.4.3.5), encoded by Klebsiella_oxytoca_CHS143__.RAST.CDS.3595.
- NAD+ + Pyridoxine 5-phosphate -> H+ + NADH + Pyridoxal 5-phosphate in the cytoplasm. pyridoxine 5-phosphate oxidase (anaerboic (EC 1.4.3.5), no gene assigned.
- Glyceraldehyde 3-phosphate + L-glutamine + D-ribulose 5-phosphate(2-) -> L-glutamate + 3 H2O + H+ + phosphate + Pyridoxal 5-phosphate in the cytoplasm. Pyridoxine biosynthesis glutamine amidotransferase (EC 2.4.2.-), no gene assigned.
- ATP + Pyridoxamine -> ADP + H+ + Pyridoxamine 5-phosphate in the cytoplasm. Pyridoxamine Kinase (EC 2.7.1.35), encoded by Klebsiella_oxytoca_CHS143__.RAST.CDS.4517 or Klebsiella_oxytoca_CHS143__.RAST.CDS.3592.
- H2O + O2 + Pyridoxamine 5-phosphate -> Hydrogen peroxide + Ammonium + Pyridoxal 5-phosphate in the cytoplasm. Pyridoxamine 5-Phosphate Oxidase (EC 1.4.3.5), encoded by Klebsiella_oxytoca_CHS143__.RAST.CDS.3595.
- ATP + Pyridoxal -> ADP + H+ + Pyridoxal 5-phosphate in the cytoplasm. Pyridoxal Kinase (EC 2.7.1.35), encoded by Klebsiella_oxytoca_CHS143__.RAST.CDS.4517 or Klebsiella_oxytoca_CHS143__.RAST.CDS.3592.
- ATP + Pyridoxine -> ADP + H+ + Pyridoxine 5-phosphate in the cytoplasm. Pyridoxine Kinase (EC 2.7.1.35), encoded by Klebsiella_oxytoca_CHS143__.RAST.CDS.3592 or Klebsiella_oxytoca_CHS143__.RAST.CDS.4517.